Gut microbiome atlas model msp_1387: beta-Alanine metabolism
Organism: unclassified Desulfovibrio (metagenomic species pangenome msp_1387)
3 reactions.
The model file names no subsystems; reactions are grouped by the subsystem or pathway that their identifiers have in BiGG, VMH, KEGG or MetaCyc, so a group may be only a fragment of its pathway.

1. L-Aspartate 1-carboxy-lyase (rxn00346), EC 4.1.1.11, 4.1.1.15
   L-Aspartate + H+ => CO2 + beta-Alanine  (cytosol)

2. (R)-Pantoate:beta-alanine ligase (AMP-forming) (rxn01791), EC 6.3.2.1
   ATP + beta-Alanine + Pantoate => PPi + AMP + PAN  (cytosol)

3. beta-Aminopropion aldehyde:NAD+ oxidoreductase (rxn00653), EC 1.2.1.3
   H2O + NAD + 3-Aminopropanal => NADH + 2 H+ + beta-Alanine  (cytosol)